A KEGG organism pathway
Organism: Xanthomonas vesicatoria (Prokaryotes > Bacteria > other Gammaproteobacteria > Xanthomonas)
Genes are placed on KEGG's reference pathway by orthology. The organism may not use every step.

## Interactions and regulation (reference wiring, genes placed by orthology)
Key: -> activation, -| inhibition, => induced expression, =| repressed expression, --- binding, -+- dissociation, ..> indirect effect, -/- lost interaction, ... state change.
Sulfate/Thiosulfate is linked to the complex of BJD12_18055 [cysA] + BJD12_18050 [cysW] + BJD12_18045 [cysU] (relation type not given)
Orthophosphate is linked to the complex of BJD12_21210 [pstB] + BJD12_21215 [pstA] + BJD12_21220 [pstC] + BJD12_21225 [pstS] (relation type not given)
Lipopolysaccharide is linked to BJD12_08900 [wzm] (relation type not given)
Alkanesulfonate is linked to the complex of BJD12_17145 [ssuB] + BJD12_17140 [ssuC] + BJD12_17150 [ssuA] (relation type not given)
Sodium cation is linked to the complex of BJD12_10985 [natA] + BJD12_10980 [natB] (relation type not given)
Fe3+ is linked to BJD12_08405 [afuA] (relation type not given)
Molybdate is linked to the complex of BJD12_07455 [modC] + BJD12_07450 [modB] + BJD12_07445 [modA] (relation type not given)
Lipoprotein is linked to the complex of BJD12_02170 [lolD] + BJD12_02175 [lolC_E_F] (relation type not given)
Putrescine is linked to the complex of BJD12_03300 [potI] + potG + BJD12_03330 [potF] + BJD12_03305 [potH] (relation type not given)
Lipopolysaccharide is linked to the complex of BJD12_05750 [lptB] + BJD12_16455 [lptG] + BJD12_16450 [lptF] (relation type not given)
Heme is linked to the complex of BJD12_02650 [ccmA] + BJD12_02655 [ccmB] + BJD12_02660 [ccmC]/BJD12_21835 [ccmC] (relation type not given)
Maltose/Maltodextrin is linked to ugpC/BJD12_07705 [malK] (relation type not given)
Betaine/Choline/L-Proline is linked to the complex of BJD12_13480 [opuA] + BJD12_13485 [opuC] (relation type not given)
Galactose oligosaccharide/Cyclomaltodextrin/Maltodextrin is linked to ugpC/BJD12_07705 [malK] (relation type not given)
Melibiose/Raffinose/Isomaltotriose is linked to ugpC (relation type not given)
Mannitol/D-Sorbitol is linked to the complex of ugpC/BJD12_07705 [malK] + BJD12_07700 [smoG] + BJD12_07695 [smoF] + BJD12_07685 [smoE] (relation type not given)
D-Methionine is linked to the complex of BJD12_09230 [metN] + BJD12_09225 [metI] + BJD12_09220 [metQ] (relation type not given)
Sucrose/Maltose/alpha,alpha-Trehalose is linked to ugpC (relation type not given)
alpha,alpha-Trehalose/Maltose is linked to BJD12_07705 [malK] (relation type not given)
Cellobiose is linked to ugpC (relation type not given)
alpha-1,5-L-Arabinobiose/alpha-1,5-L-Arabinotriose/alpha-1,5-L-Arabinotetraose is linked to ugpC (relation type not given)
Chitobiose is linked to ugpC (relation type not given)
Phospholipid is linked to the complex of BJD12_08745 [mlaF]/BJD12_12335 [mlaF] + BJD12_08740 [mlaE]/BJD12_12340 [mlaE] + BJD12_12350 [mlaC] + BJD12_08750 [mlaD]/BJD12_12345 [mlaD] + BJD12_12355 [mlaB] (relation type not given)
D-Glucose/D-Mannose is linked to ugpC (relation type not given)

## Genes
BJD12_18040: sulfate transporter subunit [K23163]
BJD12_18045: sulfate ABC transporter permease subunit CysT [K02046]
BJD12_18050: sulfate ABC transporter permease subunit CysW [K02047]
BJD12_18055: sulfate ABC transporter ATP-binding protein [K02045; EC 7.3.2.3]
BJD12_17150: nitrate ABC transporter substrate-binding protein [K15553]
BJD12_17140: ABC transporter permease [K15554]
BJD12_17145: sulfonate ABC transporter ATP-binding protein [K15555; EC 7.6.2.14]
BJD12_07445: molybdate ABC transporter substrate-binding protein [K02020]
BJD12_07450: molybdate ABC transporter permease [K02018]
BJD12_07455: molybdenum ABC transporter ATP-binding protein [K02017; EC 7.3.2.5]
BJD12_08405: ABC transporter substrate-binding protein [K02012]
BJD12_03330: spermidine/putrescine ABC transporter substrate-binding protein PotF [K11073]
BJD12_03300: putrescine ABC transporter permease PotI [K11074]
BJD12_03305: putrescine ABC transporter permease PotH [K11075]
potG (BJD12_03310): ABC transporter ATP-binding protein [K11076; EC 7.6.2.16]
BJD12_13485: amino acid ABC transporter permease [K05845]
BJD12_13480: ABC transporter ATP-binding protein [K05847; EC 7.6.2.9]
BJD12_07705: sugar ABC transporter ATP-binding protein [K10111; EC 7.5.2.-]
ugpC (BJD12_02225): sn-glycerol-3-phosphate ABC transporter ATP-binding protein UgpC [K10112; EC 7.5.2.-]
BJD12_07685: sugar ABC transporter substrate-binding protein [K10227]
BJD12_07695: sugar ABC transporter permease [K10228]
BJD12_07700: sugar ABC transporter permease [K10229]
BJD12_12350: organic solvent ABC transporter [K07323]
BJD12_08750: ABC transporter substrate-binding protein [K02067]
BJD12_12345: outer membrane lipid asymmetry maintenance protein MlaD [K02067]
BJD12_08740: ABC transporter permease [K02066]
BJD12_12340: ABC transporter permease [K02066]
BJD12_12355: anti-sigma B factor antagonist [K07122]
BJD12_08745: ABC transporter ATP-binding protein [K02065]
BJD12_12335: ABC transporter ATP-binding protein [K02065]
BJD12_21225: phosphate ABC transporter substrate-binding protein PstS [K02040]
BJD12_21220: phosphate ABC transporter permease subunit PstC [K02037]
BJD12_21215: phosphate ABC transporter, permease protein PstA [K02038]
BJD12_21210: phosphate ABC transporter ATP-binding protein [K02036; EC 7.3.2.1]
BJD12_09220: methionine ABC transporter substrate-binding protein [K02073]
BJD12_09225: metal ABC transporter permease [K02072]
BJD12_09230: methionine ABC transporter ATP-binding protein [K02071]
BJD12_08900: ABC transporter [K09690]
BJD12_10980: sodium ABC transporter permease [K09696]
BJD12_10985: ABC transporter ATP-binding protein [K09697; EC 7.2.2.4]
BJD12_02175: ABC transporter permease [K09808]
BJD12_02170: lipoprotein releasing system, ATP-binding protein [K09810; EC 7.6.2.-]
BJD12_02665: heme exporter protein CcmD [K02196]
BJD12_21830: heme exporter protein CcmD [K02196]
BJD12_02660: heme ABC transporter permease [K02195]
BJD12_21835: heme ABC transporter permease [K02195]
BJD12_02655: heme exporter protein CcmB [K02194]
BJD12_02650: heme ABC transporter ATP-binding protein CcmA [K02193; EC 7.6.2.5]
BJD12_16450: LPS export ABC transporter permease LptF [K07091]
BJD12_16455: LPS export ABC transporter permease LptG [K11720]
BJD12_05750: LPS export ABC transporter ATP-binding protein [K06861; EC 7.5.2.5]
BJD12_10005: cell division protein FtsX [K09811]
BJD12_10010: cell division ATP-binding protein FtsE [K09812]
BJD12_02140: lipid A export permease/ATP-binding protein MsbA [K11085; EC 7.5.2.6]
BJD12_00340: ABC transporter [K13409]
BJD12_04910: multidrug ABC transporter ATP-binding protein [K18893]
BJD12_02725: thiol reductant ABC exporter subunit CydC [K16012]
BJD12_02730: thiol reductant ABC exporter subunit CydD [K16013]

This pathway is ABC transporters - Xanthomonas vesicatoria.
KEGG pathway xve02010
Class: Environmental Information Processing > Membrane transport
